Ligand: PPY
Organism: Canis lupus familiaris
Protein name: Pancreatic polypeptide prohormone

Receptors in cell-cell communication lists:
- NPY1R (Neuropeptide Y receptor type 1): listed by ConnectomeDB2025; inferred from the human pair; PMID 15966750
- NPY2R: listed by ConnectomeDB2025; inferred from the human pair; PMID 15966750
- NPY4R: listed by ConnectomeDB2025; inferred from the human pair; PMID 16807358, 7592911, 8643460
- NPY5R (Neuropeptide Y receptor type 5): listed by ConnectomeDB2025; inferred from the human pair; PMID 8824284